Organism: Sphingomonas gellani. Proteins placed by automatic annotation (unreviewed entries).

Sub-pathway: UDP-N-acetyl-alpha-D-glucosamine from N-acetyl-alpha-D-glucosamine 1-phosphate
Step 1 of 1: UDP-N-acetylglucosamine diphosphorylase (EC 2.7.7.23); glucosamine-1-phosphate N-acetyltransferase (EC 2.3.1.157). Genes: glmU (SAMN05192583_2594, A0A1H8FVY3)
  N-acetyl-alpha-D-glucosamine 1-phosphate + UTP + H(+) = UDP-N-acetyl-alpha-D-glucosamine + diphosphate [RHEA:13509]
  alpha-D-glucosamine 1-phosphate + acetyl-CoA = N-acetyl-alpha-D-glucosamine 1-phosphate + CoA + H(+) [RHEA:13725]

Pathway: UDP-N-acetyl-alpha-D-glucosamine biosynthesis (nucleotide-sugar biosynthesis) in Sphingomonas gellani.
